Organism: Glycine max
Source: MapMan bin assignment (MapMan store resource 533)

Kinase (2):
- LOC100808568 (N-acetyl-D-glucosamine kinase)
- LOC100788699 (N-acetyl-D-glucosamine kinase)

MapMan bin: Carbohydrate metabolism > nucleotide sugar biosynthesis > UDP-N-acetylglucosamine biosynthesis > salvage biosynthesis
Identifier: 3.13.9.2
Parent bin: Carbohydrate metabolism > nucleotide sugar biosynthesis > UDP-N-acetylglucosamine biosynthesis
Child terms with annotated genes: Carbohydrate metabolism > nucleotide sugar biosynthesis > UDP-N-acetylglucosamine biosynthesis > salvage biosynthesis > N-acetylglucosamine kinase (2)
